A KEGG organism pathway
Organism: Thermacetogenium phaeum (Prokaryotes > Bacteria > Clostridia > Thermacetogenium)
Derived from the reference map by orthology, which does not show that the pathway is active here.

## Genes
ddl (Tph_c13150): D-alanine--D-alanine ligase Ddl [K01921; EC 6.3.2.4]
alr1 (Tph_c18560): alanine racemase Alr [K01775; EC 5.1.1.1]
alr2 (Tph_c27850): alanine racemase Alr [K01775; EC 5.1.1.1]
murF (Tph_c12600): UDP-N-acetylmuramoyl-tripeptide--D-alanyl-D-alanine ligase MurF [K01929; EC 6.3.2.10]
mraY (Tph_c12610): phospho-N-acetylmuramoyl-pentapeptide-transferase MraY [K01000; EC 2.7.8.13]
murG (Tph_c12640): UDP-N-acetylglucosamine--N-acetylmuramyl-(pentapeptide) pyrophosphoryl-undecaprenol N-acetylglucosamine transferase MurG [K02563; EC 2.4.1.227]

The pathway described above: Vancomycin resistance - Thermacetogenium phaeum
KEGG pathway tpz01502
Class: Human Diseases > Drug resistance: antimicrobial
